Riboflavin biosynthesis in Chitinophaga costaii

Class: Cofactor biosynthesis. Proteins placed by automatic annotation (unreviewed entries).

Sub-pathway: 2-hydroxy-3-oxobutyl phosphate from D-ribulose 5-phosphate
Step 1 of 1: 3,4-dihydroxy-2-butanone-4-phosphate synthase (EC 4.1.99.12); GTP cyclohydrolase II (EC 3.5.4.25). Genes: ribBA (GA0116948_109141, A0A1C4ERL8)
  D-ribulose 5-phosphate = (2S)-2-hydroxy-3-oxobutyl phosphate + formate + H(+) [RHEA:18457]
  GTP + 4 H2O = 2,5-diamino-6-hydroxy-4-(5-phosphoribosylamino)-pyrimidine + formate + 2 phosphate + 3 H(+) [RHEA:23704]

Sub-pathway: 5-amino-6-(D-ribitylamino)uracil from GTP
Step 2 of 4: diaminohydroxyphosphoribosylaminopyrimidine deaminase (EC 3.5.4.26); 5-amino-6-(5-phosphoribosylamino)uracil reductase (EC 1.1.1.193). Genes: GA0116948_10569 (A0A1C4D4G5)
  2,5-diamino-6-hydroxy-4-(5-phosphoribosylamino)-pyrimidine + H2O + H(+) = 5-amino-6-(5-phospho-D-ribosylamino)uracil + NH4(+) [RHEA:21868]
  5-amino-6-(5-phospho-D-ribitylamino)uracil + NADP(+) = 5-amino-6-(5-phospho-D-ribosylamino)uracil + NADPH + H(+) [RHEA:17845]

Sub-pathway: riboflavin from 2-hydroxy-3-oxobutyl phosphate and 5-amino-6-(D-ribitylamino)uracil
Step 1 of 2: 6,7-dimethyl-8-ribityllumazine synthase (EC 2.5.1.78). Genes: ribH (GA0116948_113106, A0A1C4FDM7)
  (2S)-2-hydroxy-3-oxobutyl phosphate + 5-amino-6-(D-ribitylamino)uracil = 6,7-dimethyl-8-(1-D-ribityl)lumazine + phosphate + 2 H2O + H(+) [RHEA:26152]
